Lipid IV(A) biosynthesis in Paraburkholderia caffeinitolerans

Class: Glycolipid biosynthesis. Proteins placed by automatic annotation (unreviewed entries).

Sub-pathway: lipid IV(A) from (3R)-3-hydroxytetradecanoyl-[acyl-carrier-protein] and UDP-N-acetyl-alpha-D-glucosamine
Step 1 of 6: acyl-[acyl-carrier-protein]--UDP-N-acetylglucosamine O-acyltransferase (EC 2.3.1.129). Genes: lpxA (LMG28688_02842, A0A6J5G1L0)
  a (3R)-hydroxyacyl-[ACP] + UDP-N-acetyl-alpha-D-glucosamine = a UDP-3-O-[(3R)-3-hydroxyacyl]-N-acetyl-alpha-D-glucosamine + holo-[ACP] [RHEA:67812]
Step 2 of 6: UDP-3-O-acyl-N-acetylglucosamine deacetylase (EC 3.5.1.108). Genes: lpxC (LMG28688_05900, A0A6J5GPG1)
  a UDP-3-O-[(3R)-3-hydroxyacyl]-N-acetyl-alpha-D-glucosamine + H2O = a UDP-3-O-[(3R)-3-hydroxyacyl]-alpha-D-glucosamine + acetate [RHEA:67816]
Step 4 of 6: UDP-2,3-diacylglucosamine diphosphatase (EC 3.6.1.54). Genes: lpxH (LMG28688_02917, A0A6J5G0H9)
  UDP-2-N,3-O-bis[(3R)-3-hydroxytetradecanoyl]-alpha-D-glucosamine + H2O = 2-N,3-O-bis[(3R)-3-hydroxytetradecanoyl]-alpha-D-glucosaminyl 1-phosphate + UMP + 2 H(+) [RHEA:25213]
Step 6 of 6: tetraacyldisaccharide 4'-kinase (EC 2.7.1.130). Genes: lpxK (LMG28688_02226, A0A6J5FS22)
  a lipid A disaccharide + ATP = a lipid IVA + ADP + H(+) [RHEA:67840]
